L-homocysteine biosynthesis in Mycobacterium novum

Class: Amino-acid biosynthesis. Proteins placed by automatic annotation (unreviewed entries).

Sub-pathway: L-homocysteine from S-adenosyl-L-homocysteine
Step 1 of 1: adenosylhomocysteinase (EC 3.13.2.1). Genes: ahcY (MNVM_30810, A0A7I7JQ84)
  S-adenosyl-L-homocysteine + H2O = L-homocysteine + adenosine [RHEA:21708]
